phaeogem Chrysoparadoxa australica: TCA cycle VI (Helicobacter)
Organism: Chrysoparadoxa australica
6 reactions and 31 genes.

- (S)-malate ⇌ fumarate + H2O in the cytosol. (S)-Malate hydro-lyase, encoded by (C_australica_Contig_22_15_1) or (C_australica_Contig_81_5_1) or (C_australica_Contig_788_6_1) or (C_australica_Contig_184_20_2) or (C_australica_Contig_6187_1_1 and C_australica_Contig_3556_1_1).
- a menaquinol + fumarate ⇌ a menaquinone + succinate in the cytosol. FRD, encoded by (C_australica_Contig_10202_1_1 and C_australica_Contig_717_4_1) or (C_australica_Contig_14_11_4) or (C_australica_Contig_965_9_1) or (C_australica_Contig_2466_2_1 and C_australica_Contig_21579_1_1 and C_australica_Contig_14_11_4) or (C_australica_Contig_717_4_1) or (C_australica_Contig_647_3_1) or (C_australica_Contig_10734_1_1 and C_australica_Contig_5873_1_1 and C_australica_Contig_17857_1_1) or (C_australica_Contig_21579_1_1) or (C_australica_Contig_7404_2_1) or (C_australica_Contig_647_3_1 and C_australica_Contig_3149_1_1) or (C_australica_Contig_3149_1_1) or (C_australica_Contig_10734_1_1 and C_australica_Contig_965_9_1 and C_australica_Contig_5873_1_1 and C_australica_Contig_17857_1_1) or (C_australica_Contig_2524_4_1).
- (S)-malate + a menaquinone → oxaloacetate + a menaquinol in the cytosol. RXNI-3, encoded by C_australica_Contig_10364_1_1.
- acetyl-CoA + H2O + oxaloacetate → citrate + CoA + H+ in the cytosol. Citrate oxaloacetate-lyase ((pro-3S)-CH2COO- -> acetyl-CoA), encoded by (C_australica_Contig_1769_1_1 and C_australica_Contig_3970_1_1) or (C_australica_Contig_54_25_1) or (C_australica_Contig_3970_1_1) or (C_australica_Contig_10133_3_1 and C_australica_Contig_20566_1_1) or (C_australica_Contig_10133_3_1 and C_australica_Contig_20566_1_1 and C_australica_Contig_3970_1_1 and C_australica_Contig_1769_1_1 and C_australica_Contig_16221_1_1).
- succinyl-CoA + acetoacetate ⇌ succinate + acetoacetyl-CoA in the cytosol. Succinyl-CoA:3-oxo-acid CoA-transferase, encoded by C_australica_Contig_4341_1_1.
- D-threo-isocitrate + NADP+ ⇌ 2-oxoglutarate + CO2 + NADPH in the cytosol. IDH (ambiguous), encoded by (C_australica_Contig_490_7_1) or (C_australica_Contig_3987_2_1) or (C_australica_Contig_8438_1_1) or (C_australica_Contig_21769_1_1).